A KEGG organism pathway
Organism: Ensifer canadensis (Prokaryotes > Bacteria > Alphaproteobacteria > Ensifer)
Derived from the reference map by orthology, which does not show that the pathway is active here.

## Reactions
- L-Tryptophan => L-Formylkynurenine. L-Tryptophan + Oxygen <=> L-Formylkynurenine (R00678, EC 1.13.11.11). Catalysed by tryptophan 2,3-dioxygenase: kynA (J3R84_22935), J3R84_25745.
- 3-Hydroxy-L-kynurenine => 3-Hydroxyanthranilate. 3-Hydroxy-L-kynurenine + H2O <=> 3-Hydroxyanthranilate + L-Alanine (R02668, EC 3.7.1.3). Catalysed by kynureninase: kynU (J3R84_22900).
- 5-Hydroxy-L-tryptophan => Serotonin. 5-Hydroxy-L-tryptophan <=> Serotonin + CO2 (R02701, EC 4.1.1.28). Catalysed by aromatic-L-amino-acid/L-tryptophan decarboxylase: J3R84_27515.
- L-Tryptophan => Tryptamine. L-Tryptophan <=> Tryptamine + CO2 (R00685, EC 4.1.1.105, 4.1.1.28). Catalysed by aromatic-L-amino-acid/L-tryptophan decarboxylase: J3R84_27515.
- 3-Hydroxyanthranilate => Cinnavalininate. 2 3-Hydroxyanthranilate + 4 Oxygen <=> Cinnavalininate + 2 Superoxide + 2 Hydrogen peroxide + 2 H+ (R02670, EC 1.11.1.6). Catalysed by catalase: catE (J3R84_30100).
- Indole-3-acetaldehyde => Indole-3-acetate. Indole-3-acetaldehyde + NAD+ + H2O <=> Indole-3-acetate + NADH + H+ (R02678, EC 1.2.1.3). Catalysed by aldehyde dehydrogenase (NAD+): J3R84_13705, J3R84_21935, J3R84_25600, J3R84_34105, J3R84_34775.
- (Indol-3-yl)acetamide => Indole-3-acetate. (Indol-3-yl)acetamide + H2O <=> Indole-3-acetate + Ammonia (R03096, EC 3.5.1.4). Catalysed by amidase: J3R84_10430, J3R84_35095.
- 3-Indoleacetonitrile => (Indol-3-yl)acetamide. (Indol-3-yl)acetamide <=> 3-Indoleacetonitrile + H2O (R04020, EC 4.2.1.84). Catalysed by nitrile hydratase subunit alpha: nthA (J3R84_10240); nitrile hydratase subunit beta: nthB (J3R84_10235).
- L-Formylkynurenine => Formylanthranilate. L-Formylkynurenine + H2O <=> Formylanthranilate + L-Alanine (R03936, EC 3.7.1.3). Catalysed by kynureninase: kynU.
- L-Kynurenine => Anthranilate. L-Kynurenine + H2O <=> Anthranilate + L-Alanine (R00987, EC 3.7.1.3). Catalysed by kynureninase: kynU.
- 2-Oxoadipate => Glutaryl-CoA. 2-Oxoadipate + CoA + NAD+ <=> Glutaryl-CoA + CO2 + NADH + H+ (R01933, EC 1.2.1.-). Catalysed by dihydrolipoyl dehydrogenase: lpdA (J3R84_06000), lpdA (J3R84_15805), lpdA (J3R84_16515), lpdA (J3R84_37550); 2-oxoglutarate dehydrogenase E2 component (dihydrolipoamide succinyltransferase): odhB (J3R84_16545).
- Glutaryl-CoA => Crotonoyl-CoA. Glutaryl-CoA + Electron-transferring flavoprotein <=> Crotonoyl-CoA + Reduced electron-transferring flavoprotein + CO2 (R02488, EC 1.3.8.6). Catalysed by glutaryl-CoA dehydrogenase: J3R84_25315.
- Crotonoyl-CoA => (S)-3-Hydroxybutanoyl-CoA. (S)-3-Hydroxybutanoyl-CoA <=> Crotonoyl-CoA + H2O (R03026, EC 4.2.1.17). Catalysed by enoyl-CoA hydratase: J3R84_19575; 3-hydroxyacyl-CoA dehydrogenase / enoyl-CoA hydratase / 3-hydroxybutyryl-CoA epimerase: J3R84_00815.
- (S)-3-Hydroxybutanoyl-CoA => Acetoacetyl-CoA. (S)-3-Hydroxybutanoyl-CoA + NAD+ <=> Acetoacetyl-CoA + NADH + H+ (R01975, EC 1.1.1.35). Catalysed by 3-hydroxyacyl-CoA dehydrogenase / enoyl-CoA hydratase / 3-hydroxybutyryl-CoA epimerase: J3R84_00815.
- Acetoacetyl-CoA => Acetyl-CoA. 2 Acetyl-CoA <=> CoA + Acetoacetyl-CoA (R00238, EC 2.3.1.9). Catalysed by acetyl-CoA C-acetyltransferase: J3R84_00825, J3R84_02665, J3R84_15810, J3R84_17280.
- 5-Hydroxykynurenine => 5-Hydroxykynurenamine. 5-Hydroxykynurenamine + CO2 <=> 5-Hydroxykynurenine (R04909, EC 4.1.1.28). Catalysed by aromatic-L-amino-acid/L-tryptophan decarboxylase: J3R84_27515.
- 5-Hydroxyindoleacetaldehyde => 5-Hydroxyindoleacetate. 5-Hydroxyindoleacetaldehyde + NAD+ + H2O <=> 5-Hydroxyindoleacetate + H+ + NADH (R04903, EC 1.2.1.3). Catalysed by aldehyde dehydrogenase (NAD+): J3R84_13705, J3R84_21935, J3R84_25600, J3R84_34105, J3R84_34775.

The pathway described above: Tryptophan metabolism - Ensifer canadensis
KEGG pathway ecaa00380
Class: Metabolism > Amino acid metabolism
